Disease: Retinal Dystrophy, Early Onset Severe
Species: Mus musculus
Database: Rat Genome Database disease ontology annotations
Identifier: DOID:9008818
Parent terms: is a fundus dystrophy; is a Hereditary Eye Diseases
Child terms with annotated genes: Stargardt disease 1 (6)
Evidence codes: ISO sequence orthology

Genes annotated directly (2):
- Abca4 (ATP-binding cassette, sub-family A member 4): ISO from ClinVar PMID:10958761
- Alms1 (ALMS1, centrosome and basal body associated): ISO from ClinVar

Further genes annotated to more specific terms (5):
Prph2, Prom1, Elac2, Cngb3, Best1
